Streptomycin biosynthesis - Caldisericum exile
KEGG pathway cex00521
Organism: Caldisericum exile (Prokaryotes > Bacteria > Caldisericota > Caldisericum)
The steps and any description are KEGG's general ones. This genome's genes are matched to them by orthology.
Class: Metabolism > Biosynthesis of other secondary metabolites

Streptomycin is an aminocyclitol-aminoglycoside antibiotic produced by Streptomyces griseus. Streptomycin consists of aminocyclitol (streptidine), 6-deoxyhexose (streptose), and N-methyl-L-glucosamine moieties, which are formed by independent biosynthetic pathways. All of the moieties are derived from D-glucose. The streptidine moiety is synthesized via myo-inositol, which is then oxidized at C-1 and transaminated to give scyllo-inosamine. After phosphorylation, the compound is transamidinated by arginine. The same procedure is repeated at the C-3 position. The streptose moiety is made from D-glucose via a dTDP-glucose pathway. The exact biosynthetic route for the N-methyl-L-glucosamine moiety is unknown, though the biosynthetic gene cluster have been proposed.

Reactions
* 1D-myo-Inositol 3-phosphate => myo-Inositol. 1D-myo-Inositol 3-phosphate + H2O <=> myo-Inositol + Orthophosphate (R01187, EC 3.1.3.25). Catalysed by myo-inositol-1(or 4)-monophosphatase: suhB (CSE_04230), suhB (CSE_13740).
* D-Glucose => D-Glucose 6-phosphate. ATP + D-Glucose <=> ADP + D-Glucose 6-phosphate (R00299, EC 2.7.1.2). Catalysed by glucokinase: glk (CSE_10060).
